# Sinorhizobium medicae SU277

Carbohydrate-active enzymes of this genome, by CAZy family (locus or protein name [GenBank protein]).
Taxonomy ID: 110321
Lineage: cellular organisms; Bacteria; Pseudomonadati; Pseudomonadota; Alphaproteobacteria; Hyphomicrobiales; Rhizobiaceae; Sinorhizobium/Ensifer group; Sinorhizobium
Glycoside Hydrolases (GH) in 58 proteins; GlycosylTransferases (GT) in 73 proteins; Polysaccharide Lyases (PL) in 2 proteins; Carbohydrate Esterases (CE) in 5 proteins; Carbohydrate-Binding Modules (CBM) in 9 proteins

GH1
  N2598_13895 [UWU07446.1]
GH2
  N2598_08190 [UWU09699.1]
  N2598_18175 [UWU10727.1]
GH3
  N2598_05855 (NagZ) [UWU09275.1]
GH4
  N2598_19485 [UWU10978.1]
  N2598_18210 [UWU10733.1]
  N2598_18235 [UWU10738.1]
GH8
  N2598_25240 [UWU11837.1]
GH13
  N2598_11490 [UWU06999.1]
  N2598_24815 [UWU10637.1]
  N2598_18570 [UWU10800.1]
  N2598_01480 [UWU08465.1]
GH15
  N2598_26665 [UWU12083.1]
GH16
  N2598_21990 [UWU10104.1]
  N2598_22105 [UWU10126.1]
GH19
  N2598_21520 [UWU10019.1]
  N2598_28695 (fragment) [UWU11567.1]
  N2598_08900 [UWU09830.1]
GH20
  N2598_20910 [UWU11241.1]
GH23
  N2598_10385 [UWU06787.1]
  N2598_10410 [UWU06792.1]
  N2598_32095 [UWU12603.1]
  N2598_31530 [UWU12545.1]
  N2598_32115 [UWU12606.1]
  N2598_06055 [UWU09311.1]
  N2598_03410 [UWU09883.1]
GH24
  N2598_30295 [UWU12423.1]
GH25
  N2598_10430 [UWU06796.1]
  N2598_22245 [UWU10152.1]
  N2598_02455 [UWU08646.1]
GH26
  N2598_22975 [UWU10281.1]
GH33
  N2598_24545 [UWU10584.1]
GH43+CBM91
  N2598_08125 [UWU09687.1]
GH51
  N2598_28325 [UWU11512.1]
GH94
  N2598_14965 [UWU07643.1]
GH102
  N2598_16085 [UWU07852.1]
GH103
  N2598_15915 [UWU07818.1]
  N2598_17215 [UWU08058.1]
  N2598_13505 [UWU07375.1]
  N2598_10435 [UWU06797.1]
GH127
  N2598_10590 [UWU06828.1]
  N2598_18325 [UWU10755.1]
GH144
  N2598_14960 [UWU07642.1]
GH148
  N2598_19320 [UWU10946.1]
GH154
  N2598_22590 [UWU10213.1]
GH172
  N2598_11450 [UWU06992.1]
GH176
  N2598_24730 [UWU10621.1]
GHnc
  N2598_10985 [UWU06902.1]
  N2598_01375 [UWU09999.1]
  N2598_28635 [UWU11561.1]
  N2598_08625 [UWU09779.1]
GT1
  N2598_20625 [UWU11191.1]
  N2598_20635 [UWU11193.1]
GT2
  N2598_19315 [UWU10945.1]
  N2598_21190 [UWU11295.1]
  N2598_22085 [UWU10123.1]
  N2598_22985 [UWU10283.1]
  N2598_03330 [UWU08812.1]
  N2598_06095 [UWU09318.1]
  N2598_25230 (BcsA) [UWU11836.1]
  N2598_22115 (ExoA) [UWU10128.1]
  N2598_23260 [UWU10335.1]
  N2598_28755 (NodC) [UWU11576.1]
  N2598_22125 [UWU10130.1]
  N2598_01450 [UWU08459.1]
  N2598_21045 [UWU11267.1]
  N2598_22120 [UWU10129.1]
  N2598_18745 [UWU10834.1]
  N2598_19945 (fragment) [UWU11065.1]
  N2598_22075 [UWU10121.1]
  N2598_21050 [UWU11268.1]
GT2+GT4
  N2598_21225 [UWU11302.1]
GT4
  N2598_20570 [UWU11180.1]
  N2598_21850 [UWU10076.1]
  N2598_21165 [UWU11290.1]
  N2598_20480 [UWU11165.1]
  N2598_06100 [UWU09319.1]
  N2598_04310 [UWU08994.1]
  N2598_19300 [UWU10943.1]
  N2598_24725 [UWU10620.1]
  N2598_28035 [UWU11470.1]
  N2598_21180 [UWU11293.1]
  N2598_20475 [UWU11164.1]
  N2598_28040 (GlF) (fragment) [UWU12261.1]
  N2598_20560 [UWU11178.1]
  N2598_19305 [UWU11356.1]
  N2598_20630 [UWU11192.1]
  N2598_24075 [UWU10493.1]
  N2598_06105 [UWU09320.1]
  N2598_06110 [UWU09321.1]
  N2598_21215 [UWU11300.1]
  N2598_20520 [UWU11170.1]
GT4+GH1
  N2598_28030 [UWU11469.1]
GT5
  N2598_13675 (GlgA) [UWU07403.1]
  N2598_18890 (GlgA) [UWU10863.1]
GT8
  N2598_13130 [UWU07304.1]
GT8+GT2
  N2598_19950 [UWU11066.1]
GT19
  N2598_05770 (LpxB) [UWU09258.1]
GT20
  N2598_27030 (OtsA) [UWU12139.1]
GT28
  N2598_10275 (MurG) [UWU06767.1]
GT30
  N2598_02150 (WaaA) [UWU08588.1]
GT35
  N2598_13660 [UWU09959.1]
GT51
  N2598_16965 [UWU08014.1]
  N2598_15615 (MtgA) [UWU07763.1]
  N2598_03175 [UWU08781.1]
  N2598_04845 [UWU09090.1]
  N2598_20785 (PbpC) [UWU11221.1]
  N2598_26005 [UWU11981.1]
  N2598_01020 [UWU09997.1]
GT73
  N2598_22395 [UWU10179.1]
GT83
  N2598_03325 [UWU08811.1]
  N2598_22385 [UWU11381.1]
GT84+GH189+GH94
  N2598_15780 (NdvB) [UWU07792.1]
GT107
  N2598_22265 [UWU10156.1]
  N2598_22295 [UWU10161.1]
GT119
  N2598_10280 (FtsW) [UWU06768.1]
GTnc
  N2598_21170 [UWU11291.1]
  N2598_28045 [UWU11471.1]
  N2598_22410 [UWU10182.1]
  N2598_24080 [UWU10494.1]
  N2598_02295 [UWU08616.1]
  N2598_08640 [UWU09782.1]
PL1
  N2598_20505 [UWU11167.1]
  N2598_28515 [UWU12265.1]
CE4
  N2598_28750 (NodB) [UWU11575.1]
  N2598_20095 (PuuE) [UWU11092.1]
  N2598_20735 (PuuE) [UWU11211.1]
CE9
  N2598_17080 (NagA) [UWU08035.1]
CE11
  N2598_10230 (LpxC) [UWU06759.1]
CBM48+GH13
  N2598_13665 (GlgB) [UWU07402.1]
  N2598_13685 (GlgX) [UWU07405.1]
  N2598_19560 (TreZ) [UWU10993.1]
  N2598_19565 (GlgX) [UWU10994.1]
CBM50
  N2598_13415 [UWU07358.1]
  N2598_16275 (LysM) [UWU07886.1]
  N2598_03655 [UWU08871.1]
CBM50+CBM50
  N2598_05910 [UWU09286.1]